Pyridoxine 5'-phosphate biosynthesis in Paracoccus limosus

Class: Cofactor biosynthesis. Proteins placed by automatic annotation (unreviewed entries).

Sub-pathway: pyridoxine 5'-phosphate from D-erythrose 4-phosphate
Step 4 of 5: 4-hydroxythreonine-4-phosphate dehydrogenase (EC 1.1.1.262). Genes: pdxA (GL279_10350, A0A844H6Z9)
  4-(phosphooxy)-L-threonine + NAD(+) = 3-amino-2-oxopropyl phosphate + CO2 + NADH [RHEA:32275]
Step 5 of 5: pyridoxine 5'-phosphate synthase (EC 2.6.99.2). Genes: pdxJ (GL279_08960, A0A844H1G6)
  3-amino-2-oxopropyl phosphate + 1-deoxy-D-xylulose 5-phosphate = pyridoxine 5'-phosphate + phosphate + 2 H2O + H(+) [RHEA:15265]
